GMP biosynthesis in Dictyobacter aurantiacus

Class: Purine metabolism. Proteins placed by automatic annotation (unreviewed entries).

Sub-pathway: GMP from XMP (L-Gln route)
Step 1 of 1: GMP synthase (glutamine-hydrolyzing) (EC 6.3.5.2). Genes: guaA_1 (KDAU_23040, A0A401ZDQ0)
  XMP + L-glutamine + ATP + H2O = GMP + L-glutamate + AMP + diphosphate + 2 H(+) [RHEA:11680]
